Pathway: Chloroalkane and chloroalkene degradation - Lacrimispora sinapis
KEGG pathway lsia00625
Organism: Lacrimispora sinapis (Prokaryotes > Bacteria > Clostridia > Lacrimispora)
The steps and any description are KEGG's general ones. This genome's genes are matched to them by orthology.
Only part of this genome's gene assignments is listed here.
Class: Metabolism > Xenobiotics biodegradation and metabolism

[Reactions]
- Chloroacetaldehyde => Chloroacetic acid. Chloroacetaldehyde + NAD+ + H2O <=> Chloroacetic acid + NADH + H+ (R05286, EC 1.2.1.3). Catalysed by aldehyde dehydrogenase (NAD+): VIG27_16470.
- trans-3-Chloro-2-propene-1-ol => trans-3-Chloroallyl aldehyde. trans-3-Chloro-2-propene-1-ol + NAD+ <=> trans-3-Chloroallyl aldehyde + NADH + H+ (R05233, EC 1.1.1.1). Catalysed by acetaldehyde dehydrogenase / alcohol dehydrogenase: adhE (VIG27_17505).
- trans-3-Chloroallyl aldehyde => trans-3-Chloroacrylic acid. trans-3-Chloroallyl aldehyde + H2O <=> trans-3-Chloroacrylic acid + 2 H+ (R05237, EC 1.2.1.3). Catalysed by aldehyde dehydrogenase (NAD+): VIG27_16470.
- cis-3-Chloro-2-propene-1-ol => cis-3-Chloroallyl aldehyde. cis-3-Chloro-2-propene-1-ol + NAD+ <=> cis-3-Chloroallyl aldehyde + NADH + H+ (R05234, EC 1.1.1.1). Catalysed by acetaldehyde dehydrogenase / alcohol dehydrogenase: adhE.
- cis-3-Chloroallyl aldehyde => cis-3-Chloroacrylic acid. cis-3-Chloroallyl aldehyde + H2O <=> cis-3-Chloroacrylic acid + 2 H+ (R05238, EC 1.2.1.3). Catalysed by aldehyde dehydrogenase (NAD+): VIG27_16470.
- Acetylene => Ethylene. Acetylene + Reduced ferredoxin + 2 H+ + ATP + H2O <=> Ethylene + Oxidized ferredoxin + ADP + Orthophosphate (R05496, EC 1.18.6.1). Catalysed by nitrogenase iron protein NifH: nifH (VIG27_03630), nifH (VIG27_10770).
